Pathway: Quorum sensing - Helicobacter pylori 26695
KEGG pathway heo02024
Organism: Helicobacter pylori 26695 (Prokaryotes > Bacteria > Campylobacterota > Helicobacter)
Genes are placed on KEGG's reference pathway by orthology. The organism may not use every step.
Class: Cellular Processes > Cellular community - prokaryotes

Interactions and regulation (reference wiring, genes placed by orthology)
* C694_00520 [luxS] is linked to R-THMF (relation type not given).

Genes
* C694_00520: S-ribosylhomocysteinase [K07173; EC 4.4.1.21]
* C694_06625: anthranilate synthase component I [K01657; EC 4.1.3.27]
* C694_06620: anthranilate synthase component II [K01658; EC 4.1.3.27]
* C694_00660: phospho-2-dehydro-3-deoxyheptonate aldolase [K01626; EC 2.5.1.54]
* ribA (C694_04110): GTP cyclohydrolase II [K01497; EC 3.5.4.25]
* C694_07795: riboflavin biosynthesis protein (ribG) [K11752; EC 3.5.4.26, 1.1.1.193]
* C694_07510: membrane protein insertase [K03217]
* secE (C694_06230): preprotein translocase subunit SecE [K03073]
* secG (C694_06485): preprotein translocase subunit SecG [K03075]
* secY (C694_06715): preprotein translocase subunit SecY [K03076]
* yajC (C694_08035): preprotein translocase subunit YajC [K03210]
* C694_04030: preprotein translocase subunit SecA [K03070; EC 7.4.2.8]
* C694_03925: signal recognition particle-docking protein FtsY [K03110]
* C694_05950: signal recognition particle protein [K03106; EC 3.6.5.4]
